UMP biosynthesis via de novo pathway in Camelus dromedarius

Class: Pyrimidine metabolism. Proteins placed by automatic annotation (unreviewed entries).

Sub-pathway: (S)-dihydroorotate from bicarbonate
Step 2 of 3: aspartate carbamoyltransferase (EC 2.1.3.2). Genes: Cadr_000017934 (A0A5N4D888)
  carbamoyl phosphate + L-aspartate = N-carbamoyl-L-aspartate + phosphate + H(+) [RHEA:20013]
Step 2 of 3: aspartate carbamoyltransferase (EC 2.1.3.2); carbamoyl-phosphate synthase (glutamine-hydrolyzing) (EC 6.3.5.5); dihydroorotase (EC 3.5.2.3); carbamoyl-phosphate synthase (ammonia) (EC 6.3.4.16); glutaminase (EC 3.5.1.2). Genes: Cadr_000017934 (A0A5N4D854)
  carbamoyl phosphate + L-aspartate = N-carbamoyl-L-aspartate + phosphate + H(+) [RHEA:20013]
  hydrogencarbonate + L-glutamine + 2 ATP + H2O = carbamoyl phosphate + L-glutamate + 2 ADP + phosphate + 2 H(+) [RHEA:18633]
  (S)-dihydroorotate + H2O = N-carbamoyl-L-aspartate + H(+) [RHEA:24296]
  hydrogencarbonate + NH4(+) + 2 ATP = carbamoyl phosphate + 2 ADP + phosphate + 2 H(+) [RHEA:18029]
  L-glutamine + H2O = L-glutamate + NH4(+) [RHEA:15889]

Sub-pathway: orotate from (S)-dihydroorotate (quinone route)
Step 1 of 1: dihydroorotate dehydrogenase (quinone) (EC 1.3.5.2). Genes: Cadr_000011186 (A0A5N4DQW7)
  (S)-dihydroorotate + a quinone = orotate + a quinol [RHEA:30187]

Sub-pathway: UMP from orotate
Step 2 of 2: orotidine-5'-phosphate decarboxylase (EC 4.1.1.23); orotate phosphoribosyltransferase (EC 2.4.2.10). Genes: Cadr_000000702 (A0A5N4EKU9)
  orotidine 5'-phosphate + H(+) = UMP + CO2 [RHEA:11596]
  orotidine 5'-phosphate + diphosphate = orotate + 5-phospho-alpha-D-ribose 1-diphosphate [RHEA:10380]
